AMP biosynthesis via salvage pathway in Cryobacterium zongtaii

Class: Purine metabolism. Proteins placed by automatic annotation (unreviewed entries).

Sub-pathway: AMP from ADP
Step 1 of 1: adenylate kinase (EC 2.7.4.3). Genes: adk (C3B61_00535, A0A2S3ZMI6)
  AMP + ATP = 2 ADP [RHEA:12973]

Sub-pathway: AMP from adenine
Step 1 of 1: adenine phosphoribosyltransferase (EC 2.4.2.7). Genes: apt (C3B61_11160, A0A2S3ZEW3)
  AMP + diphosphate = 5-phospho-alpha-D-ribose 1-diphosphate + adenine [RHEA:16609]
